# Aldosterone-regulated sodium reabsorption - Aotus nancymaae (Ma's night monkey)
KEGG pathway anan04960
Organism: Aotus nancymaae (Ma's night monkey) (Eukaryotes > Animals > Mammals > Primates)
Genes are placed on KEGG's reference pathway by orthology. The organism may not use every step.
Class: Organismal Systems > Excretory system

## Interactions and regulation (reference wiring, genes placed by orthology)
Cortisol activates NR3C2.
NR3C2 induces expression of SCNN1A/SCNN1B/SCNN1G, SGK1, KRAS, FXYD4 and ATP1A2 group (ATP1A2, ATP1A1, ATP1A3, ATP1B3, ATP1B1, ATP1B2, ATP1B4, FXYD2, 105715499 [ATP1A], 105717619 [ATP1B]).
SGK1 activates KCNJ1.
SGK1 inhibits NEDD4L by phosphorylation.
NEDD4L ubiquitinates SCNN1A/SCNN1B/SCNN1G.
KRAS indirectly activates PIK3R3 group (PIK3R3, PIK3R2, PIK3R1, PIK3CB, PIK3CA, PIK3CD).
PIK3R3 group activates Phosphatidylinositol-3,4,5-trisphosphate.
Phosphatidylinositol-3,4,5-trisphosphate activates PDPK1.
PDPK1 activates SGK1 by phosphorylation.
Aldosterone activates NR3C2.
SFN binds NEDD4L.
INS activates INSR.
INSR activates IRS1.
IRS1 activates PIK3R3 group.
IGF1 activates INSR.

## Genes
HSD11B2 (105727956): corticosteroid 11-beta-dehydrogenase isozyme 2 [K00071; EC 1.1.1.-]
PIK3CB (105716473): phosphatidylinositol 4,5-bisphosphate 3-kinase catalytic subunit beta isoform isoform X1 [K00922; EC 2.7.1.153]
PIK3CA (105730820): phosphatidylinositol 4,5-bisphosphate 3-kinase catalytic subunit alpha isoform isoform X1 [K00922; EC 2.7.1.153]
PIK3CD (105731758): phosphatidylinositol 4,5-bisphosphate 3-kinase catalytic subunit delta isoform isoform X1 [K00922; EC 2.7.1.153]
FXYD2 (105719467): (RefSeq) sodium\/potassium-transporting ATPase subunit gamma isoform X1 [K01538]
ATP1A2 (105715364): sodium/potassium-transporting ATPase subunit alpha [K01539; EC 7.2.2.13]
105715499: sodium/potassium-transporting ATPase subunit alpha [K01539; EC 7.2.2.13]
ATP1A1 (105721727): sodium/potassium-transporting ATPase subunit alpha [K01539; EC 7.2.2.13]
ATP1A3 (105723479): sodium/potassium-transporting ATPase subunit alpha [K01539; EC 7.2.2.13]
ATP1B3 (105706562): sodium/potassium-transporting ATPase subunit beta [K01540]
ATP1B1 (105711660): sodium/potassium-transporting ATPase subunit beta [K01540]
105717619: sodium/potassium-transporting ATPase subunit beta [K01540]
ATP1B2 (105720807): sodium/potassium-transporting ATPase subunit beta [K01540]
ATP1B4 (105733264): sodium/potassium-transporting ATPase subunit beta [K01540]
PIK3R3 (105705018): phosphatidylinositol 3-kinase regulatory subunit gamma isoform X1 [K02649]
PIK3R2 (105711016): phosphatidylinositol 3-kinase regulatory subunit beta isoform X1 [K02649]
PIK3R1 (105723946): phosphatidylinositol 3-kinase regulatory subunit alpha isoform X1 [K02649]
PRKCA (105718208): protein kinase C alpha type isoform X3 [K02677; EC 2.7.11.13]
MAPK3 (105725499): mitogen-activated protein kinase 1/3 [K04371; EC 2.7.11.24]
MAPK1 (105726903): mitogen-activated protein kinase 1/3 [K04371; EC 2.7.11.24]
INS (105719893): insulin [K04526]
INSR (105705813): insulin receptor [K04527; EC 2.7.10.1]
SCNN1A (105719740): amiloride-sensitive sodium channel subunit alpha [K04824]
SCNN1B (105725447): amiloride-sensitive sodium channel subunit beta [K04825]
SCNN1G (105725598): amiloride-sensitive sodium channel subunit gamma [K04827]
KCNJ1 (105729418): potassium inwardly-rectifying channel subfamily J member 1 [K04995]
IGF1 (105728706): insulin-like growth factor I isoform X1 [K05459]
PDPK1 (105709815): (RefSeq) 3-phosphoinositide-dependent protein kinase 1 isoform X1 [K06276; EC 2.7.11.1]
SFN (105708534): stratifin [K06644]
KRAS (105720562): (RefSeq) GTPase KRas isoform X1 [K07827]
NR3C2 (105729343): mineralocorticoid receptor [K08555]
SGK1 (105732368): serum/glucocorticoid-regulated kinase 1 [K13302; EC 2.7.11.1]
NEDD4L (105712937): (RefSeq) E3 ubiquitin-protein ligase NEDD4-like isoform X1 [K13305; EC 2.3.2.26]
NHERF2 (105709743): (RefSeq) Na(+)\/H(+) exchange regulatory cofactor NHE-RF2 isoform X3 [K13358]
FXYD4 (105734321): (RefSeq) FXYD domain-containing ion transport regulator 4 [K13359]
IRS1 (105712891): insulin receptor substrate 1 [K16172]
PRKCB (105725611): protein kinase C beta type isoform X1 [K19662; EC 2.7.11.13]
PRKCG (105732524): protein kinase C gamma type isoform X1 [K19663; EC 2.7.11.13]
